MapMan bin: Enzyme classification > EC_2 transferases > EC_2.5 transferase transferring alkyl or aryl group, other than methyl group
Species: Brassica napus
Database: MapMan bin assignment (PLAZA 5.0)
Identifier: 50.2.5
Parent bin: Enzyme classification > EC_2 transferases

Genes assigned to this bin (25):
- C07p40430
- A04p01080
- C09p61770
- A09p53480
- BNapus_Darmor_BZH_scaffold_78p00230
- C04p30330
- A04p21110
- C04p56910
- A04p01090
- BNapus_Darmor_BZH_scaffold_38p01860
- C05p43420
- A05p42670
- A09p05110
- A06p37800
- C05p62390
- C09p05520
- A02p05980
- C05p62370
- C04p31320
- C03p41290
- A03p09780
- C05p62310
- C03p11360
- A01p41480
- C08p36300
